A KEGG organism pathway
Organism: Pediococcus parvulus (Prokaryotes > Bacteria > Bacilli > Pediococcus)
Projected from a reference pathway through KEGG orthologs, so not all of it need apply to this organism.
Only part of this genome's gene assignments is listed here.

Genes:
dltA (ABUE38_04695): D-alanine--poly(phosphoribitol) ligase subunit 1 [K03367; EC 6.1.1.13]

Name of this pathway: Cationic antimicrobial peptide (CAMP) resistance - Pediococcus parvulus
KEGG pathway ppau01503
Class: Human Diseases > Drug resistance: antimicrobial

Cationic antimicrobial peptides (CAMPs) play an important role in host defense against microbial infection and are key components of the innate immune response. These are found among all classes of life ranging from prokaryotes to humans. In addition to the natural peptides, thousands of synthetic variants have been produced. CAMPs weaken the integrity of the bacterial inner and outer membranes and subsequently kill bacterial cells. On the other hand, bacteria have developed a number of mechanisms against CAMPs. These resistance mechanisms include decreased affinity to CAMPs by substitution of anionic cell surface constituents with cationic molecules; biosynthesis and crosslinking of cell envelope components; external trapping mechanisms that bind or neutralize the CAMPs by direct secretion of proteins, or the release of CAMPs binding molecules from the host cell surface; membrane efflux pumps; and production of peptidases.
